Organism: Advenella kashmirensis W13003. Proteins placed by automatic annotation (unreviewed entries).

Member: molybdopterin synthase (EC 2.8.1.12). Genes: W822_17875 (V8QQ75)
  2 [molybdopterin-synthase sulfur-carrier protein]-C-terminal-Gly-aminoethanethioate + cyclic pyranopterin phosphate + H2O = molybdopterin + 2 [molybdopterin-synthase sulfur-carrier protein]-C-terminal Gly-Gly + 2 H(+) [RHEA:26333]
Member: molybdopterin adenylyltransferase (EC 2.7.7.75). Genes: mogA (W822_18240, V8QPE5)
  molybdopterin + ATP + H(+) = adenylyl-molybdopterin + diphosphate [RHEA:31331]
Member: molybdopterin molybdotransferase (EC 2.10.1.1). Genes: W822_17865 (V8QNC1)
  adenylyl-molybdopterin + molybdate = Mo-molybdopterin + AMP + H(+) [RHEA:35047]
Member: GTP 3',8-cyclase (EC 4.1.99.22). Genes: moaA (W822_17855, V8QPA4)
  GTP + AH2 + S-adenosyl-L-methionine = (8S)-3',8-cyclo-7,8-dihydroguanosine 5'-triphosphate + 5'-deoxyadenosine + L-methionine + A + H(+) [RHEA:49576]
Member: cyclic pyranopterin monophosphate synthase (EC 4.6.1.17). Genes: moaC (W822_17885, V8QMG3)
  (8S)-3',8-cyclo-7,8-dihydroguanosine 5'-triphosphate = cyclic pyranopterin phosphate + diphosphate [RHEA:49580]
Other members. Genes: W822_17870 (V8QP86), W822_17880 (V8QPA8)

Pathway: molybdopterin biosynthesis (cofactor biosynthesis) in Advenella kashmirensis W13003.
